MapMan bin: Protein biosynthesis > translation initiation > Pre-Initiation Complex (PIC) module > eIF3 mRNA-to-PIC binding complex > component eIF3m
Species: Marchantia polymorpha
Database: MapMan bin assignment (MapMan store resource 538)
Identifier: 17.3.1.3.13
Parent bin: Protein biosynthesis > translation initiation > Pre-Initiation Complex (PIC) module > eIF3 mRNA-to-PIC binding complex

Genes assigned to this bin (1):
- mapoly0097s0065
